AMP biosynthesis via salvage pathway in Lentilactobacillus kisonensis DSM 19906 = JCM 15041

Class: Purine metabolism. Proteins placed by automatic annotation (unreviewed entries).

Sub-pathway: AMP from ADP
Step 1 of 1: adenylate kinase (EC 2.7.4.3). Genes: adk (FC98_GL002645, A0A0R1NRC7)
  AMP + ATP = 2 ADP [RHEA:12973]

Sub-pathway: AMP from adenine
Step 1 of 1: adenine phosphoribosyltransferase (EC 2.4.2.7). Genes: apt (FC98_GL001815, A0A0R1NIK4)
  AMP + diphosphate = 5-phospho-alpha-D-ribose 1-diphosphate + adenine [RHEA:16609]
